Dimethylallyl diphosphate biosynthesis in Serratia oryzae

Class: Isoprenoid biosynthesis. Proteins placed by automatic annotation (unreviewed entries).

Sub-pathway: dimethylallyl diphosphate from (2E)-4-hydroxy-3-methylbutenyl diphosphate
Step 1 of 1: 4-hydroxy-3-methylbut-2-enyl diphosphate reductase (EC 1.17.7.4). Genes: ispH (BMI79_12755, A0A1S8CIA3)
  isopentenyl diphosphate + 2 oxidized [2Fe-2S]-[ferredoxin] + H2O = (2E)-4-hydroxy-3-methylbut-2-enyl diphosphate + 2 reduced [2Fe-2S]-[ferredoxin] + 2 H(+) [RHEA:24488]
  dimethylallyl diphosphate + 2 oxidized [2Fe-2S]-[ferredoxin] + H2O = (2E)-4-hydroxy-3-methylbut-2-enyl diphosphate + 2 reduced [2Fe-2S]-[ferredoxin] + 2 H(+) [RHEA:24825]
